One subsystem of 16bestgem Heterosigma akashiwo, a genome-scale metabolic model of Heterosigma akashiwo: 12 reactions and 50 genes.

reaction | equation | compartment | EC | gene rule | PMID
1,6-Diphosphofructose aldolase | β-D-fructofuranose 1,6-bisphosphate <-> D-glyceraldehyde 3-phosphate + glycerone phosphate | cytosol | - | (H_akashiwo_Contig61_22_1) or (H_akashiwo_Contig501_2_1 and H_akashiwo_Contig386_5_1) or (H_akashiwo_Contig568_8_1) or (H_akashiwo_Contig26_66_1) or (H_akashiwo_Contig241_21_1 and H_akashiwo_Contig528_19_1) or (H_akashiwo_Contig501_2_1 and H_akashiwo_Contig386_5_1 and H_akashiwo_Contig910_10_1) or (H_akashiwo_Contig910_10_1) or (H_akashiwo_Contig4303_1_2) or (H_akashiwo_Contig2159_4_1) or (H_akashiwo_Contig2159_6_1) | -
Sedoheptulose 1,7-bisphosphate D-glyceraldehyde-3-phosphate-lyase | D-sedoheptulose 1,7-bisphosphate <-> glycerone phosphate + D-erythrose 4-phosphate | cytosol | - | (H_akashiwo_Contig61_22_1) or (H_akashiwo_Contig501_2_1 and H_akashiwo_Contig386_5_1) or (H_akashiwo_Contig26_66_1) or (H_akashiwo_Contig568_8_1) or (H_akashiwo_Contig241_21_1 and H_akashiwo_Contig528_19_1) or (H_akashiwo_Contig501_2_1 and H_akashiwo_Contig386_5_1 and H_akashiwo_Contig910_10_1) or (H_akashiwo_Contig910_10_1) or (H_akashiwo_Contig4303_1_2) | -
D-Glyceraldehyde-3-phosphate ketol-isomerase | D-glyceraldehyde 3-phosphate <-> glycerone phosphate | cytosol | - | (H_akashiwo_Contig347_9_2 and H_akashiwo_Contig572_12_1 and H_akashiwo_Contig438_5_1) or (H_akashiwo_Contig492_11_1 and H_akashiwo_Contig23_39_1) or (H_akashiwo_Contig2497_3_1) or (H_akashiwo_Contig91_17_1) | -
D-Fructose 6-phosphate:D-glyceraldehyde-3-phosphate glycolaldehyde transferase | D-erythrose 4-phosphate + D-xylulose 5-phosphate <-> β-D-fructofuranose 6-phosphate + D-glyceraldehyde 3-phosphate | cytosol | - | (H_akashiwo_Contig897_10_1 and H_akashiwo_Contig164_3_1) or (H_akashiwo_Contig587_3_1) or (H_akashiwo_Contig587_3_1 and H_akashiwo_Contig39_29_2) or (H_akashiwo_Contig3115_3_1) | -
Sedoheptulose-7-phosphate:D-glyceraldehyde-3-phosphate | D-sedoheptulose 7-phosphate + D-glyceraldehyde 3-phosphate <-> D-ribose 5-phosphate + D-xylulose 5-phosphate | cytosol | - | (H_akashiwo_Contig587_3_1) or (H_akashiwo_Contig897_10_1 and H_akashiwo_Contig164_3_1) or (H_akashiwo_Contig587_3_1 and H_akashiwo_Contig39_29_2) or (H_akashiwo_Contig3115_3_1) | -
D-Ribose-5-phosphate ketol-isomerase | D-ribose 5-phosphate <-> D-ribulose 5-phosphate | cytosol | - | (H_akashiwo_Contig1116_5_1) or (H_akashiwo_Contig607_6_1 and H_akashiwo_Contig749_12_1) or (H_akashiwo_Contig850_8_1 and H_akashiwo_Contig1116_5_1 and H_akashiwo_Contig538_5_2 and H_akashiwo_Contig1116_5_2) or (H_akashiwo_Contig538_5_2 and H_akashiwo_Contig850_8_1 and H_akashiwo_Contig1116_5_2) or (H_akashiwo_Contig349_19_1) | -
ATP:D-ribulose-5-phosphate 1-phosphotransferase | D-ribulose 5-phosphate + ATP <-> H+ + D-ribulose-1,5-bisphosphate + ADP | cytosol | - | H_akashiwo_Contig235_23_1 | -
D-Ribulose 1,5-bisphosphate carboxy-lyase (dimerizing) | D-ribulose-1,5-bisphosphate + CO2 + H2O -> 2 3-phospho-D-glycerate + 2 H+ | cytosol | - | (H_akashiwo_Contig8_76_2) or (H_akashiwo_Contig8_133_1 and H_akashiwo_Contig1076_8_1) or (H_akashiwo_Contig10_62_1) or (H_akashiwo_Contig1018_4_1) | -
ATP:3-phospho-D-glycerate 1-phosphotransferase | 3-phospho-D-glycerate + ATP <-> 3-phospho-D-glyceroyl phosphate + ADP | cytosol | - | (H_akashiwo_Contig1483_3_1 and H_akashiwo_Contig1189_5_1) or (H_akashiwo_Contig91_17_1) or (H_akashiwo_Contig202_10_1) or (H_akashiwo_Contig3_78_1) or (H_akashiwo_Contig244_6_1) or (H_akashiwo_Contig3_76_1) | -
D-Ribulose-5-phosphate 3-epimerase | D-ribulose 5-phosphate <-> D-xylulose 5-phosphate | cytosol | - | (H_akashiwo_Contig1822_4_1) or (H_akashiwo_Contig789_6_1) | -
D-fructose 1,6-diphosphatase | β-D-fructofuranose 1,6-bisphosphate + H2O -> β-D-fructofuranose 6-phosphate + phosphate | cytosol | - | (H_akashiwo_Contig1471_5_1) or (H_akashiwo_Contig175_2_1) or (H_akashiwo_Contig3622_4_1) or (H_akashiwo_Contig1940_2_2 and H_akashiwo_Contig2078_1_1) or (H_akashiwo_Contig1526_4_1) | -
Sedoheptulose 1,7-bisphosphate 1-phosphohydrolase | H2O + D-sedoheptulose 1,7-bisphosphate -> D-sedoheptulose 7-phosphate + phosphate | cytosol | - | H_akashiwo_Contig175_2_1 | -

Subsystem: Calvin-Benson-Bassham cycle